A KEGG organism pathway
Organism: Paenibacillus polygoni (Prokaryotes > Bacteria > Bacilli > Paenibacillus)
The steps and any description are KEGG's general ones. This genome's genes are matched to them by orthology.

Reaction sequence 1
(1) L-Valine <=> 3-Methyl-2-oxobutanoic acid. L-Valine + 2-Oxoglutarate <=> 3-Methyl-2-oxobutanoic acid + L-Glutamate (R01214, EC 2.6.1.42). Catalysed by branched-chain amino acid aminotransferase: QPK24_10655.
(2) 3-Methyl-2-oxobutanoic acid => 2-Dehydropantoate. 5,10-Methylenetetrahydrofolate + 3-Methyl-2-oxobutanoic acid + H2O <=> Tetrahydrofolate + 2-Dehydropantoate (R01226, EC 2.1.2.11). Catalysed by 3-methyl-2-oxobutanoate hydroxymethyltransferase: panB (QPK24_16090).
(3) 2-Dehydropantoate <=> (R)-Pantoate. (R)-Pantoate + NADP+ <=> 2-Dehydropantoate + NADPH + H+ (R02472, EC 1.1.1.169). Catalysed by 2-dehydropantoate 2-reductase: QPK24_17930.
(4) New starting compound: L-Aspartate => beta-Alanine. L-Aspartate <=> beta-Alanine + CO2 (R00489, EC 4.1.1.11). Catalysed by aspartate 1-decarboxylase: QPK24_16080.
(5) (R)-Pantoate + beta-Alanine => Pantothenate. ATP + (R)-Pantoate + beta-Alanine <=> AMP + Diphosphate + Pantothenate (R02473, EC 6.3.2.1). Catalysed by pantoate--beta-alanine ligase: panC (QPK24_16085).

Reaction sequence 2
(1) Pantothenate => D-4'-Phosphopantothenate. ATP + Pantothenate <=> ADP + D-4'-Phosphopantothenate (R03018, EC 2.7.1.33). Catalysed by type III pantothenate kinase: QPK24_00325.
(2) D-4'-Phosphopantothenate => (R)-4'-Phosphopantothenoyl-L-cysteine. CTP + D-4'-Phosphopantothenate + L-Cysteine <=> CMP + Diphosphate + (R)-4'-Phosphopantothenoyl-L-cysteine (R04231, EC 6.3.2.5). Catalysed by phosphopantothenoylcysteine decarboxylase / phosphopantothenate---cysteine ligase: coaBC (QPK24_17240).
(3) (R)-4'-Phosphopantothenoyl-L-cysteine => Pantetheine 4'-phosphate. (R)-4'-Phosphopantothenoyl-L-cysteine <=> Pantetheine 4'-phosphate + CO2 (R03269, EC 4.1.1.36). Catalysed by phosphopantothenoylcysteine decarboxylase / phosphopantothenate---cysteine ligase: coaBC.
(4) Pantetheine 4'-phosphate <=> Dephospho-CoA. ATP + Pantetheine 4'-phosphate <=> Diphosphate + Dephospho-CoA (R03035, EC 2.7.7.3). Catalysed by pantetheine-phosphate adenylyltransferase: coaD (QPK24_08655).
(5) Dephospho-CoA => CoA. ATP + Dephospho-CoA <=> ADP + CoA (R00130, EC 2.7.1.24). Catalysed by dephospho-CoA kinase: coaE (QPK24_07750).

Further reactions
* 3-Aminopropanal => beta-Alanine. 3-Aminopropanal + NAD+ + H2O <=> beta-Alanine + NADH + H+ (R00904, EC 1.2.1.3). Catalysed by aldehyde dehydrogenase (NAD+): QPK24_13740, QPK24_22165.
* CoA + Apo-[acyl-carrier protein] => Acyl-carrier protein + Adenosine 3',5'-bisphosphate. CoA + Apo-[acyl-carrier protein] <=> Adenosine 3',5'-bisphosphate + Acyl-carrier protein (R01625, EC 2.7.8.7, 2.7.8.-). Catalysed by holo-[acyl-carrier protein] synthase: acpS (QPK24_02805); 4'-phosphopantetheinyl transferase: QPK24_15235.
* Pyruvate => (S)-2-Acetolactate. (S)-2-Acetolactate + CO2 <=> 2 Pyruvate (R00226, EC 2.2.1.6). Catalysed by acetolactate synthase I/II/III large subunit: ilvB (QPK24_07050); acetolactate synthase I/III small subunit: ilvN (QPK24_07055).
* (S)-2-Acetolactate => (R)-2,3-Dihydroxy-3-methylbutanoate. (R)-2,3-Dihydroxy-3-methylbutanoate + NADP+ <=> (S)-2-Acetolactate + NADPH + H+ (R04439, EC 1.1.1.86). Catalysed by ketol-acid reductoisomerase: ilvC (QPK24_07060).
* (R)-2,3-Dihydroxy-3-methylbutanoate => 3-Methyl-2-oxobutanoic acid. (R)-2,3-Dihydroxy-3-methylbutanoate <=> 3-Methyl-2-oxobutanoic acid + H2O (R04441, EC 4.2.1.9). Catalysed by dihydroxy-acid dehydratase: ilvD (QPK24_18740).
* Pantetheine => Pantetheine 4'-phosphate. ATP + Pantetheine <=> ADP + Pantetheine 4'-phosphate (R02971, EC 2.7.1.33). Catalysed by type III pantothenate kinase: QPK24_00325.
* N-((R)-Pantothenoyl)-L-cysteine => (R)-4'-Phosphopantothenoyl-L-cysteine. ATP + N-((R)-Pantothenoyl)-L-cysteine <=> ADP + (R)-4'-Phosphopantothenoyl-L-cysteine (R04391, EC 2.7.1.33). Catalysed by type III pantothenate kinase: QPK24_00325.

Name of this pathway: Pantothenate and CoA biosynthesis - Paenibacillus polygoni
KEGG pathway ppog00770
Class: Metabolism > Metabolism of cofactors and vitamins

Modules complete in this genome
* Valine/isoleucine biosynthesis, pyruvate => valine / 2-oxobutanoate => isoleucine (M00019)
* Pantothenate biosynthesis, valine/L-aspartate => pantothenate (M00119)
* Coenzyme A biosynthesis, pantothenate => CoA (M00120)
